Inositol phosphate metabolism - Stieleria neptunia
KEGG pathway snep00562
Organism: Stieleria neptunia (Prokaryotes > Bacteria > Planctomycetota > Stieleria)
Genes are placed on KEGG's reference pathway by orthology. The organism may not use every step.
Class: Metabolism > Carbohydrate metabolism

Reactions
* 1D-myo-Inositol 3-phosphate => myo-Inositol. 1D-myo-Inositol 3-phosphate + H2O <=> myo-Inositol + Orthophosphate (R01187, EC 3.1.3.25). Catalysed by myo-inositol-1(or 4)-monophosphatase: suhB_1 (Enr13x_18100), suhB_2 (Enr13x_60180).
* Inositol 1-phosphate => myo-Inositol. Inositol 1-phosphate + H2O <=> myo-Inositol + Orthophosphate (R01185, EC 3.1.3.25). Catalysed by myo-inositol-1(or 4)-monophosphatase: suhB_1, suhB_2.
* myo-Inositol <=> 2,4,6/3,5-Pentahydroxycyclohexanone. myo-Inositol + NAD+ <=> 2,4,6/3,5-Pentahydroxycyclohexanone + NADH + H+ (R01183, EC 1.1.1.18). Catalysed by myo-inositol 2-dehydrogenase / D-chiro-inositol 1-dehydrogenase: afr_7 (Enr13x_42550).
* 3-Oxopropanoate => Acetyl-CoA. 3-Oxopropanoate + CoA + NAD+ <=> Acetyl-CoA + CO2 + NADH + H+ (R00705, EC 1.2.1.18, 1.2.1.27). Catalysed by malonate-semialdehyde dehydrogenase (acetylating) / methylmalonate-semialdehyde dehydrogenase: mmsA (Enr13x_70140).
* 3-Oxopropanoate => Acetyl-CoA. 3-Oxopropanoate + CoA + NADP+ <=> Acetyl-CoA + CO2 + NADPH + H+ (R00706, EC 1.2.1.18). Catalysed by malonate-semialdehyde dehydrogenase (acetylating) / methylmalonate-semialdehyde dehydrogenase: mmsA.
* Glycerone phosphate => D-Glyceraldehyde 3-phosphate. D-Glyceraldehyde 3-phosphate <=> Glycerone phosphate (R01015, EC 5.3.1.1). Catalysed by triosephosphate isomerase (TIM): Enr13x_15620.
* myo-Inositol => D-Glucuronate. myo-Inositol + Oxygen <=> D-Glucuronate + H2O (R01184, EC 1.13.99.1). Catalysed by inositol oxygenase: Enr13x_58740.
* myo-Inositol 4-phosphate => myo-Inositol. myo-Inositol 4-phosphate + H2O <=> myo-Inositol + Orthophosphate (R01186, EC 3.1.3.25). Catalysed by myo-inositol-1(or 4)-monophosphatase: suhB_1, suhB_2.
* 1D-chiro-Inositol <=> 1-Keto-D-chiro-inositol. 1D-chiro-Inositol + NAD+ <=> 1-Keto-D-chiro-inositol + NADH + H+ (R09951, EC 1.1.1.369). Catalysed by myo-inositol 2-dehydrogenase / D-chiro-inositol 1-dehydrogenase: afr_7.
* 1-Keto-D-chiro-inositol <=> 2,4,6/3,5-Pentahydroxycyclohexanone (R09952, EC 5.3.99.11). Catalysed by 2-keto-myo-inositol isomerase: iolI_2 (Enr13x_18360).
